Organism: Pseudidiomarina insulisalsae. Proteins placed by automatic annotation (unreviewed entries).

Sub-pathway: L-leucine from 3-methyl-2-oxobutanoate
Step 4 of 4: branched-chain-amino-acid transaminase (EC 2.6.1.42). Genes: CWI71_02570 (A0A432YPW8)
  L-valine + 2-oxoglutarate = 3-methyl-2-oxobutanoate + L-glutamate [RHEA:24813]
  L-leucine + 2-oxoglutarate = 4-methyl-2-oxopentanoate + L-glutamate [RHEA:18321]
  L-isoleucine + 2-oxoglutarate = (S)-3-methyl-2-oxopentanoate + L-glutamate [RHEA:24801]

Pathway: L-leucine biosynthesis (amino-acid biosynthesis) in Pseudidiomarina insulisalsae.
